# Valine, leucine and isoleucine degradation - Obesumbacterium proteus
KEGG pathway opo00280
Organism: Obesumbacterium proteus (Prokaryotes > Bacteria > Enterobacteria > Obesumbacterium)
The steps and any description are KEGG's general ones. This genome's genes are matched to them by orthology.
Class: Metabolism > Amino acid metabolism

Reactions:
L-Leucine <=> 4-Methyl-2-oxopentanoate. L-Leucine + 2-Oxoglutarate <=> 4-Methyl-2-oxopentanoate + L-Glutamate (R01090, EC 2.6.1.42). Catalysed by branched-chain amino acid aminotransferase: DSM2777_02390.
Enzyme N6-(dihydrolipoyl)lysine => Enzyme N6-(lipoyl)lysine. Enzyme N6-(dihydrolipoyl)lysine + NAD+ <=> Enzyme N6-(lipoyl)lysine + NADH + H+ (R07618, EC 1.8.1.4). Catalysed by dihydrolipoyl dehydrogenase: DSM2777_03455, DSM2777_07365.
2-Methylbut-2-enoyl-CoA => (2S,3S)-3-Hydroxy-2-methylbutanoyl-CoA. (2S,3S)-3-Hydroxy-2-methylbutanoyl-CoA <=> 2-Methylbut-2-enoyl-CoA + H2O (R04204, EC 4.2.1.17). Catalysed by enoyl-CoA hydratase: DSM2777_20460; 3-hydroxyacyl-CoA dehydrogenase / enoyl-CoA hydratase / 3-hydroxybutyryl-CoA epimerase: fadJ (DSM2777_18400); 3-hydroxyacyl-CoA dehydrogenase / enoyl-CoA hydratase / 3-hydroxybutyryl-CoA epimerase / enoyl-CoA isomerase: fadB (DSM2777_01870).
(2S,3S)-3-Hydroxy-2-methylbutanoyl-CoA <=> 2-Methylacetoacetyl-CoA. (2S,3S)-3-Hydroxy-2-methylbutanoyl-CoA + NAD+ <=> 2-Methylacetoacetyl-CoA + NADH + H+ (R04203, EC 1.1.1.35). Catalysed by 3-hydroxyacyl-CoA dehydrogenase / enoyl-CoA hydratase / 3-hydroxybutyryl-CoA epimerase: fadJ; 3-hydroxyacyl-CoA dehydrogenase / enoyl-CoA hydratase / 3-hydroxybutyryl-CoA epimerase / enoyl-CoA isomerase: fadB.
2-Methylacetoacetyl-CoA => Propanoyl-CoA + Acetyl-CoA. Propanoyl-CoA + Acetyl-CoA <=> CoA + 2-Methylacetoacetyl-CoA (R00927, EC 2.3.1.16). Catalysed by acetyl-CoA acyltransferase: fadA (DSM2777_01875), DSM2777_18405.
Acetyl-CoA <=> Acetoacetyl-CoA. 2 Acetyl-CoA <=> CoA + Acetoacetyl-CoA (R00238, EC 2.3.1.16). Catalysed by acetyl-CoA acyltransferase: fadA, DSM2777_18405.
2-Methylprop-2-enoyl-CoA => (S)-3-Hydroxyisobutyryl-CoA. 2-Methylprop-2-enoyl-CoA + H2O <=> (S)-3-Hydroxyisobutyryl-CoA (R04224, EC 4.2.1.17). Catalysed by enoyl-CoA hydratase: DSM2777_20460; 3-hydroxyacyl-CoA dehydrogenase / enoyl-CoA hydratase / 3-hydroxybutyryl-CoA epimerase: fadJ; 3-hydroxyacyl-CoA dehydrogenase / enoyl-CoA hydratase / 3-hydroxybutyryl-CoA epimerase / enoyl-CoA isomerase: fadB.
(S)-Methylmalonate semialdehyde => Methylmalonate. (S)-Methylmalonate semialdehyde + NAD+ + H2O <=> Methylmalonate + NADH + H+ (R03869, EC 1.2.1.3). Catalysed by aldehyde dehydrogenase (NAD+): DSM2777_00145.
3-Methylcrotonyl-CoA <=> 3-Hydroxyisovaleryl-CoA. 3-Hydroxyisovaleryl-CoA <=> 3-Methylcrotonyl-CoA + H2O (R04137, EC 4.2.1.17). Catalysed by enoyl-CoA hydratase: DSM2777_20460; 3-hydroxyacyl-CoA dehydrogenase / enoyl-CoA hydratase / 3-hydroxybutyryl-CoA epimerase: fadJ; 3-hydroxyacyl-CoA dehydrogenase / enoyl-CoA hydratase / 3-hydroxybutyryl-CoA epimerase / enoyl-CoA isomerase: fadB.
L-Valine <=> 3-Methyl-2-oxobutanoic acid. L-Valine + 2-Oxoglutarate <=> 3-Methyl-2-oxobutanoic acid + L-Glutamate (R01214, EC 2.6.1.42). Catalysed by branched-chain amino acid aminotransferase: DSM2777_02390.
L-Isoleucine <=> (S)-3-Methyl-2-oxopentanoic acid. L-Isoleucine + 2-Oxoglutarate <=> (S)-3-Methyl-2-oxopentanoic acid + L-Glutamate (R02199, EC 2.6.1.42). Catalysed by branched-chain amino acid aminotransferase: DSM2777_02390.
L-3-Aminoisobutanoate <=> (S)-Methylmalonate semialdehyde. L-3-Aminoisobutanoate + 2-Oxoglutarate <=> (S)-Methylmalonate semialdehyde + L-Glutamate (R04188, EC 2.6.1.22). Catalysed by 4-aminobutyrate aminotransferase / (S)-3-amino-2-methylpropionate transaminase / 5-aminovalerate transaminase: DSM2777_06855, DSM2777_12840.
